Organism: Bathymodiolus thermophilus thioautotrophic gill symbiont EPR9N, genome GCF_003711265.1 (Gammaproteobacteria); 3 of 46 orthologous groups of one pathway present.

- Cas2, CRISPR/Cas system-associated endoribonuclease Cas2 (COG1343): MS2017_RS02840 (WP_122951194.1, 102 aa)
- Cas4, CRISPR/Cas system-associated exonuclease Cas4, RecB family (COG1468): MS2017_RS02845 (WP_164707586.1, 191 aa)
- Cas1, CRISPR-Cas system-associated integrase Cas1 (COG1518): MS2017_RS02835 (WP_122951193.1, 328 aa)
Not found in this genome: Cas3 (COG1203), Csm5 (COG1332), Cmr4 (COG1336), Csm3 (COG1337), Cas10 (COG1353), Cmr1 (COG1367), Csm2 (COG1421), Csx1 (COG1517), Csm4 (COG1567), Cas6 (COG1583), Cmr6 (COG1604), Cas5 (COG1688), Cmr3 (COG1769), Cas7 (COG1857), Cas3 (COG2254), Cmr5 (COG3337), Csa3 (COG3415), Cas9 (COG3513), Cas7 (COG3649), Csm6 (COG4006), Cas4 (COG4343), Cas6a (COG5551), Cas10d (COG5930), Cas12a (COG5931), Cas3f (COG5932), Cas5f (COG5933), Cas6e (COG5934), Cas6f (COG5935), Cas7f (COG5936), Cas8a4 (COG5937), Cas8b1 (COG5938), Cas8b2 (COG5939), Cas8b3 (COG5940), Cas8c (COG5941), Cas8e (COG5942), Cas8f (COG5943), Cas8g1 (COG5944), Csb1gr7 (COG5945), Csb5gr5 (COG5946), Csc1gr5 (COG5947), Csc2gr7 (COG5948), Cse2gr11 (COG5949), Csx10gr5 (COG5950)

Pathway or system: CRISPR-Cas system.
